# Cell cycle organisation > organellar DNA replication > DNA recombination > recombination mediator (Whirly)

Organism: Ananas comosus
Source: MapMan bin assignment (PLAZA 5.0)

Genes assigned to this bin (1):
- Aco003359

Identifier: 13.5.7.1
Parent bin: Cell cycle organisation > organellar DNA replication > DNA recombination
